CTP biosynthesis via de novo pathway in Meiothermus granaticius NBRC 107808

Class: Pyrimidine metabolism. Proteins placed by automatic annotation (unreviewed entries).

Sub-pathway: UDP from UMP (UMPK route)
Step 1 of 1: UMP kinase (EC 2.7.4.22). Genes: pyrH (Mgrana_01032, A0A399FAD4)
  UMP + ATP = UDP + ADP [RHEA:24400]

Sub-pathway: CTP from UDP
Step 2 of 2: CTP synthase (glutamine hydrolyzing) (EC 6.3.4.2). Genes: pyrG (Mgrana_00702, A0A399FCJ3)
  UTP + L-glutamine + ATP + H2O = CTP + L-glutamate + ADP + phosphate + 2 H(+) [RHEA:26426]
  L-glutamine + H2O = L-glutamate + NH4(+) [RHEA:15889]
  UTP + NH4(+) + ATP = CTP + ADP + phosphate + 2 H(+) [RHEA:16597]
